2-deoxy-D-ribose 1-phosphate degradation in Capra hircus

Class: Carbohydrate degradation. Proteins placed by automatic annotation (unreviewed entries).

Sub-pathway: D-glyceraldehyde 3-phosphate and acetaldehyde from 2-deoxy-alpha-D-ribose 1-phosphate
Step 2 of 2: deoxyribose-phosphate aldolase (EC 4.1.2.4). Genes: DERA (A0A452GAG6)
  2-deoxy-D-ribose 5-phosphate = D-glyceraldehyde 3-phosphate + acetaldehyde [RHEA:12821]
